RNA processing > mRNA silencing > transacting siRNA pathway > endoribonuclease (DCL4)
Physcomitrium patens, MapMan bin assignment (MapMan store resource 542)

Identifier: 16.5.1.3
Parent bin: RNA processing > mRNA silencing > transacting siRNA pathway

Genes assigned to this bin (1):
- pp3c26_370v3.1
